Pentose and glucuronate interconversions in Bipolaris sorokiniana
Subsystem of Bipolaris sorokiniana Step 82 post secure gene annotations (JorgeAEP/JorgeEspejel_MasterThesis), a genome-scale metabolic model of Bipolaris sorokiniana. It holds 24 reactions and 42 genes.

1. 2,5-dioxopentanoate:NADP+ 5-oxidoreductase, EC 1.2.1.3, 1.2.1.26
   H2O + NADP+ + 2,5-Dioxopentanoate <=> NADPH + 2-Oxoglutarate + H+  (cytosol)
   Genes: COCSADRAFT_28936 or COCSADRAFT_159481 or COCSADRAFT_183174
   Note: Included by getKEGGModelForOrganism (using HMMs)

2. UTP:alpha-D-glucose-1-phosphate uridylyltransferase, EC 2.7.7.9, 2.7.7.64
   UTP + D-Glucose 1-phosphate <=> Diphosphate + UDP-glucose  (cytosol)
   Genes: COCSADRAFT_36632
   Note: Included by getKEGGModelForOrganism (using HMMs)

3. xylitol:NADP+ oxidoreductase, EC 1.1.1.21, 1.1.1.307, 1.1.1.431
   NADP+ + Xylitol <=> NADPH + H+ + D-Xylose  (cytosol)
   Genes: COCSADRAFT_190646 or COCSADRAFT_28095 or COCSADRAFT_32054 or COCSADRAFT_41905 or COCSADRAFT_89350 or COCSADRAFT_90781 or COCSADRAFT_238671 or COCSADRAFT_41505
   Note: Included by getKEGGModelForOrganism (using HMMs)

4. D-xylose:NADP+ 1-oxidoreductase, EC 1.1.1.179
   NADP+ + D-Xylose <=> NADPH + H+ + D-Xylonolactone  (cytosol)
   Genes: COCSADRAFT_183098
   Note: Included by getKEGGModelForOrganism (using HMMs)

5. xylitol:NAD+ oxidoreductase, EC 1.1.1.307, 1.1.1.430
   NAD+ + Xylitol <=> NADH + H+ + D-Xylose  (cytosol)
   Genes: COCSADRAFT_90781
   Note: Included by getKEGGModelForOrganism (using HMMs)

6. L-gulonate:NADP+ 6-oxidoreductase, EC 1.1.1.2, 1.1.1.19
   NADP+ + L-Gulonate <=> NADPH + H+ + D-Glucuronate  (cytosol)
   Genes: COCSADRAFT_190646 or COCSADRAFT_28095 or COCSADRAFT_32054 or COCSADRAFT_41905 or COCSADRAFT_89350 or COCSADRAFT_90781 or COCSADRAFT_238671
   Note: Included by getKEGGModelForOrganism (using HMMs)

7. L-arabitol:NAD+ 1-oxidoreductase, EC 1.1.1.21, 1.1.1.-
   NAD+ + L-Arabitol <=> NADH + H+ + L-Arabinose  (cytosol)
   Genes: COCSADRAFT_190646 or COCSADRAFT_28095 or COCSADRAFT_32054 or COCSADRAFT_41905 or COCSADRAFT_89350 or COCSADRAFT_90781 or COCSADRAFT_238671
   Note: Included by getKEGGModelForOrganism (using HMMs)

8. L-arabitol:NADP+ 1-oxidoreductase, EC 1.1.1.21, 1.1.1.-
   NADP+ + L-Arabitol <=> NADPH + H+ + L-Arabinose  (cytosol)
   Genes: COCSADRAFT_190646 or COCSADRAFT_28095 or COCSADRAFT_32054 or COCSADRAFT_41905 or COCSADRAFT_89350 or COCSADRAFT_90781 or COCSADRAFT_238671 or COCSADRAFT_41505
   Note: Included by getKEGGModelForOrganism (using HMMs)

9. xylitol:NAD+ 2-oxidoreductase (D-xylulose-forming), EC 1.1.1.9, 1.1.1.14
   NAD+ + Xylitol <=> NADH + H+ + D-Xylulose  (cytosol)
   Genes: COCSADRAFT_250797 or COCSADRAFT_151785 or COCSADRAFT_200000 or COCSADRAFT_32051 or COCSADRAFT_106028
   Note: Included by getKEGGModelForOrganism (using HMMs)

10. ATP:D-xylulose 5-phosphotransferase, EC 2.7.1.17
   ATP + D-Xylulose <=> ADP + D-Xylulose 5-phosphate  (cytosol)
   Genes: COCSADRAFT_35436
   Note: Included by getKEGGModelForOrganism (using HMMs)

11. D-ribulose-5-phosphate 3-epimerase, EC 5.1.3.1
   D-Ribulose 5-phosphate <=> D-Xylulose 5-phosphate  (cytosol)
   Genes: COCSADRAFT_38082
   Note: Included by getKEGGModelForOrganism (using HMMs)

12. D-arabinitol:NADP+ oxidoreductase, EC 1.1.1.287
   NADP+ + D-Arabitol <=> NADPH + H+ + D-Xylulose  (cytosol)
   Genes: COCSADRAFT_136377
   Note: Included by getKEGGModelForOrganism (using HMMs)

13. L-arabinitol:NAD+ 4-oxidoreductase (L-xylulose-forming), EC 1.1.1.12
   NAD+ + L-Arabitol <=> NADH + H+ + L-Xylulose  (cytosol)
   Genes: COCSADRAFT_151785 or COCSADRAFT_106028
   Note: Included by getKEGGModelForOrganism (using HMMs)

14. xylitol:NADP+ 4-oxidoreductase (L-xylulose-forming), EC 1.1.1.10
   NADP+ + Xylitol <=> NADPH + H+ + L-Xylulose  (cytosol)
   Genes: COCSADRAFT_34448 or COCSADRAFT_223231 or COCSADRAFT_99488 or COCSADRAFT_180259 or COCSADRAFT_120964 or COCSADRAFT_32052 or COCSADRAFT_41505 or COCSADRAFT_142026 or COCSADRAFT_34195 or COCSADRAFT_32603 or COCSADRAFT_110815
   Note: Included by getKEGGModelForOrganism (using HMMs)

15. L-gulonate:NAD+ 3-oxidoreductase, EC 1.1.1.45
   NAD+ + L-Gulonate <=> NADH + H+ + 3-Dehydro-L-gulonate  (cytosol)
   Genes: COCSADRAFT_202813 or COCSADRAFT_299170 or COCSADRAFT_35946
   Note: Included by getKEGGModelForOrganism (using HMMs)

16. D-arabinitol:NAD+ 2-oxidoreductase (D-ribulose-forming), EC 1.1.1.250
   NAD+ + D-Arabitol <=> NADH + H+ + D-Ribulose  (cytosol)
   Genes: COCSADRAFT_138696
   Note: Included by getKEGGModelForOrganism (using HMMs)

17. ATP:D-ribulose 5-phosphotransferase, EC 2.7.1.16, 2.7.1.47
   ATP + D-Ribulose <=> ADP + D-Ribulose 5-phosphate  (cytosol)
   Genes: COCSADRAFT_236511
   Note: Included by getKEGGModelForOrganism (using HMMs)

18. D-arabinitol:NADP+ oxidoreductase, EC 1.1.1.287
   NADP+ + D-Arabitol <=> NADPH + H+ + D-Ribulose  (cytosol)
   Genes: COCSADRAFT_136377
   Note: Included by getKEGGModelForOrganism (using HMMs)

19. rxn05122, EC 3.2.1.67
   H2O + Digalacturonate <=> 2 D-Galacturonate  (cytosol)
   Genes: XP_007694772.1 or XP_007699403.1
   Note: Included by getKEGGModelForOrganism (using HMMs)

20. L-galactonate:NADP+ oxidoreductase, EC 1.1.1.365, 1.1.1.-
   NADP+ + L-Galactonate <=> NADPH + H+ + D-Galacturonate  (cytosol)
   Genes: COCSADRAFT_190646 or COCSADRAFT_28095 or COCSADRAFT_32054 or COCSADRAFT_41905 or COCSADRAFT_89350 or COCSADRAFT_90781 or COCSADRAFT_238671 or COCSADRAFT_101741 or COCSADRAFT_163848
   Note: Included by getKEGGModelForOrganism (using HMMs)

21. L-galactonate:NAD+ oxidoreductase, EC 1.1.1.-
   NAD+ + L-Galactonate <=> NADH + H+ + D-Galacturonate  (cytosol)
   Genes: COCSADRAFT_163848
   Note: Included by getKEGGModelForOrganism (using HMMs)

22. L-galactonate hydro-lyase (2-dehydro-3-deoxy-L-galactonate-forming), EC 4.2.1.146
   L-Galactonate <=> H2O + 2-Dehydro-3-deoxy-L-galactonate  (cytosol)
   Genes: COCSADRAFT_180831
   Note: Included by getKEGGModelForOrganism (using HMMs)

23. 2-dehydro-3-deoxy-L-galactonate L-glyceraldehyde-lyase (pyruvate-forming), EC 4.1.2.54
   2-Dehydro-3-deoxy-L-galactonate <=> Pyruvate + L-Glyceraldehyde  (cytosol)
   Genes: COCSADRAFT_40160
   Note: Included by getKEGGModelForOrganism (using HMMs)

24. glycerol:NADP+ oxidoreductase (D/L-glyceraldehyde-forming), EC 1.1.1.372
   NADPH + H+ + L-Glyceraldehyde <=> NADP+ + Glycerol  (cytosol)
   Genes: COCSADRAFT_89350
   Note: Included by getKEGGModelForOrganism (using HMMs)

Genes: COCSADRAFT_28936, COCSADRAFT_159481, COCSADRAFT_183174, COCSADRAFT_36632, COCSADRAFT_183098, COCSADRAFT_190646, COCSADRAFT_28095, COCSADRAFT_32054, COCSADRAFT_41905, COCSADRAFT_89350, COCSADRAFT_90781, COCSADRAFT_238671, COCSADRAFT_41505, COCSADRAFT_236511, COCSADRAFT_38082, COCSADRAFT_35436, COCSADRAFT_250797, COCSADRAFT_151785, COCSADRAFT_200000, COCSADRAFT_32051, COCSADRAFT_106028, COCSADRAFT_34448, COCSADRAFT_223231, COCSADRAFT_99488, COCSADRAFT_180259, COCSADRAFT_120964, COCSADRAFT_32052, COCSADRAFT_142026, COCSADRAFT_34195, COCSADRAFT_32603, COCSADRAFT_110815, COCSADRAFT_202813, COCSADRAFT_299170, COCSADRAFT_35946, COCSADRAFT_138696, COCSADRAFT_136377, XP_007694772.1, XP_007699403.1, COCSADRAFT_101741, COCSADRAFT_163848, COCSADRAFT_180831, COCSADRAFT_40160